# Staphylococcus haemolyticus Sh29/312/L2

Carbohydrate-active enzymes of this genome, by CAZy family (locus or protein name [GenBank protein]).
Taxonomy ID: 1283
Lineage: cellular organisms; Bacteria; Bacillati; Bacillota; Bacilli; Caryophanales; Staphylococcaceae; Staphylococcus
Glycoside Hydrolases (GH) in 13 proteins; GlycosylTransferases (GT) in 21 proteins; Carbohydrate Esterases (CE) in 1 proteins; Carbohydrate-Binding Modules (CBM) in 4 proteins

GH1 (2): ShL2_00350 (BglA) [AKC75231.1]; ShL2_00743 (LacG) [AKC75611.1]
GH13 (2): ShL2_01291 (MalA) [AKC76154.1]; ShL2_02322 (TreC) [AKC77173.1]
GH25 (1): ShL2_02425 [AKC77276.1]
GH32 (1): ShL2_00880 (ScrB) (fragment) [AKC75746.1]
GH73 (4): ShL2_01775 (AtL) [AKC76632.1]; ShL2_00273 [AKC75156.1]; ShL2_01033 [AKC75897.1]; ShL2_00650 (LytA) [AKC75518.1]
GH170 (2): ShL2_00643 [AKC75511.1]; ShL2_00117 [AKC75005.1]
GHnc (1): ShL2_00830 (SceD) [AKC75696.1]
GT2 (5): ShL2_02098 (Tarf_3) [AKC76951.1]; ShL2_02106 (TagX) [AKC76959.1]; ShL2_02038 [AKC76891.1]; ShL2_00390 [AKC75270.1]; ShL2_00067 [AKC74956.1]
GT4 (7): ShL2_00591 [AKC75462.1]; ShL2_02100 (Gtf1) (fragment) [AKC76953.1]; ShL2_00303 (Cap5L) [AKC75185.1]; ShL2_02099 (fragment) [AKC76952.1]; ShL2_00300 [AKC75182.1]; ShL2_00250 [AKC75134.1]; ShL2_01337 [AKC76200.1]
GT8 (1): ShL2_00251 [AKC75135.1]
GT26 (1): ShL2_02110 (WecG) [AKC76963.1]
GT28 (2): ShL2_01372 (MurG) [AKC76234.1]; ShL2_01804 (YpfP) [AKC76661.1]
GT51 (3): ShL2_01345 (Pbp2) [AKC76208.1]; ShL2_00969 (SgtB) [AKC75834.1]; ShL2_01079 (MrcB) [AKC75942.1]
GT119 (2): ShL2_01710 (FtsW) [AKC76568.1]; ShL2_00843 [AKC75709.1]
CE9 (1): ShL2_00194 (NagA) [AKC75080.1]
CBM50 (3): ShL2_02332 (fragment) [AKC77183.1]; ShL2_01315 (EbpS) [AKC76178.1]; ShL2_01989 [AKC76845.1]
CBM50+CBM50 (1): ShL2_02078 [AKC76931.1]